DTTP biosynthesis in Tolypocladium capitatum

Class: Pyrimidine metabolism. Proteins placed by automatic annotation (unreviewed entries).

Member: thymidylate synthase (EC 2.1.1.45). Genes: TCAP_01206 (A0A2K3QMW4)
  dUMP + (6R)-5,10-methylene-5,6,7,8-tetrahydrofolate = 7,8-dihydrofolate + dTMP [RHEA:12104]
